Central Metabolism in Actinobaculum massiliense FC3
Subsystem of EMBL GEMs Actinobaculum massiliense FC3, a genome-scale metabolic model of Actinobaculum massiliense FC3. It holds 3 reactions and 3 genes.
The model file names no subsystems; reactions are grouped by the subsystem or pathway that their identifiers have in BiGG, VMH, KEGG or MetaCyc, so a group may be only a fragment of its pathway.

1. Gamma-hydroxybutyrate dehydrogenase (NADPH), EC 1.1.1.-, 1.1.1.
   H+ + NADPH + Succinic semialdehyde <-> Gamma-hydroxybutyrate + NADP+  (cytosol)
   Genes: WP_007001383.1

2. Inositol 2-dehydrogenase, EC 1.1.1.18
   Myo-Inositol + NAD+ -> H+ + NADH + 2-Inosose  (cytosol)
   Genes: WP_007001531.1

3. Pyruvate,phosphate dikinase., EC 2.7.9.1
   ATP + Phosphate + Pyruvate -> AMP + H+ + Phosphoenolpyruvate + Diphosphate  (cytosol)
   Genes: WP_007001145.1

Genes: WP_007001383.1, WP_007001531.1, WP_007001145.1